Organism: Physcomitrium patens
Source: MapMan bin assignment (PLAZA 5.0)

Genes assigned to this bin (1):
- LOC112285380 (uncharacterized LOC112285380)

MapMan bin: RNA processing > RNA modification > N6-threonylcarbamoylation > KEOPS/EKC threonylcarbamoyl-AMP synthase complex > component KAE1
Identifier: 16.5.2.2.1
Parent bin: RNA processing > RNA modification > N6-threonylcarbamoylation > KEOPS/EKC threonylcarbamoyl-AMP synthase complex
